Phagosome - Hordeum vulgare subsp. vulgare (domesticated barley)
KEGG pathway hvg04145
Organism: Hordeum vulgare subsp. vulgare (domesticated barley) (Eukaryotes > Plants > Monocots > Grass family)
Projected from a reference pathway through KEGG orthologs, so not all of it need apply to this organism.
Class: Cellular Processes > Transport and catabolism

Interactions and regulation (reference wiring, genes placed by orthology)
- 123447015 [RAB5A] binds 123398821 [PIK3C3].
- 123444266 [RAB7A]/123447142 [RAB7A]/123448354 [RAB7A] binds 123449966 [TUBB]/123452511 [TUBB].

Genes
- 123398821: phosphatidylinositol 3-kinase [K00914; EC 2.7.1.137]
- 123396129: 1-phosphatidylinositol-3-phosphate 5-kinase [K00921; EC 2.7.1.150]
- 123409935: 1-phosphatidylinositol-3-phosphate 5-kinase [K00921; EC 2.7.1.150]
- 123410610: 1-phosphatidylinositol-3-phosphate 5-kinase [K00921; EC 2.7.1.150]
- 123413479: 1-phosphatidylinositol-3-phosphate 5-kinase [K00921; EC 2.7.1.150]
- 123425544: 1-phosphatidylinositol-3-phosphate 5-kinase [K00921; EC 2.7.1.150]
- 123428564: 1-phosphatidylinositol-3-phosphate 5-kinase [K00921; EC 2.7.1.150]
- 123444760: 1-phosphatidylinositol-3-phosphate 5-kinase [K00921; EC 2.7.1.150]
- 123448528: 1-phosphatidylinositol-3-phosphate 5-kinase [K00921; EC 2.7.1.150]
- 123447674: cathepsin B-like protease 2 [K01363; EC 3.4.22.1]
- 123447675: cathepsin B-like protease 2 [K01363; EC 3.4.22.1]
- 123404568: dynamin-2A-like [K01528; EC 3.6.5.5]
- 123425756: V-type H+-transporting ATPase subunit H [K02144]
- 123413431: V-type H+-transporting ATPase subunit A [K02145; EC 7.1.2.2]
- 123443779: V-type H+-transporting ATPase subunit d [K02146]
- 123406953: V-type proton ATPase subunit B 1 [K02147]
- 123452666: V-type proton ATPase subunit C-like [K02148]
- 123413913: V-type proton ATPase subunit E [K02150]
- 123443687: V-type H+-transporting ATPase subunit F [K02151]
- 123427724: V-type H+-transporting ATPase subunit G [K02152]
- 123409800: V-type H+-transporting ATPase subunit e [K02153]
- 123444969: V-type proton ATPase subunit a1 [K02154]
- 123395270: V-type proton ATPase 16 kDa proteolipid subunit-like [K02155]
- 123443856: V-type H+-transporting ATPase 21kDa proteolipid subunit [K03661]
- 123449966: tubulin beta-2 chain [K07375]
- 123452511: tubulin beta-4 chain [K07375]
- 123447015: ras-related protein Rab5A-like [K07887]
- 123444266: ras-related protein Rab7-like [K07897; EC 3.6.5.2]
- 123447142: ras-related protein Rab7-like [K07897; EC 3.6.5.2]
- 123448354: ras-related protein Rab7-like [K07897; EC 3.6.5.2]
- 123428423: calreticulin [K08057]
- 123450629: calreticulin-3-like [K08057]
- 123405962: phosphoinositide-3-kinase, regulatory subunit 4 [K08333; EC 2.7.11.1]
- 123444118: beclin [K08334]
- 123443875: ubiquitin-like modifier-activating enzyme ATG7 [K08337]
- 123404925: autophagy-related protein 5 [K08339]
- 123425915: autophagy-related protein 8A [K08341]
- 123452130: autophagy-related protein 8D [K08341]
- 123428451: cysteine protease ATG4 [K08342; EC 3.4.22.-]
- 123439560: ubiquitin-like-conjugating enzyme ATG3 [K08343]
- 123427322: syntaxin 18 [K08492]
- 123395719: vesicle-associated membrane protein 721-like [K08515]
- 123397622: protein transport protein Sec61 subunit alpha-like [K10956]
- 123452593: protein transport protein Sec61 subunit alpha-like [K10956]
- 123452196: autophagy-related protein 16-1 [K17890]
- 123426525: vacuolar protein sorting-associated protein 11 [K20179]
- 123444053: vacuolar protein sorting-associated protein 16 [K20180]
- 123452156: vacuolar protein sorting-associated protein 18 [K20181]
- 123424488: vacuolar protein sorting-associated protein 33A [K20182]
- 123447516: Vam6/Vps39-like protein vacuolar protein sorting-associated protein 39 [K20183]
- 123428377: vacuolar protein sorting-associated protein 41 [K20184]
- 123445741: vacuolar fusion protein MON1 [K20195]
- 123453088: vacuolar fusion protein CCZ1, animal type [K27045]
